# RNA biosynthesis > RNA polymerase I-dependent transcription

Organism: Solanum lycopersicum
Source: MapMan bin assignment (PLAZA 5.0)

RNA biosynthesis > RNA polymerase I-dependent transcription > basal transcription factor (TFIa/RRN3) (1):
- LOC101266087 (uncharacterized LOC101266087)

RNA biosynthesis > RNA polymerase I-dependent transcription > transcription initiation factor (BRP1) (1):
LOC101254048

RNA biosynthesis > RNA polymerase I-dependent transcription > transcription initiation factor (CCG/MEE12) (2):
- LOC101254759 (TATA box-binding protein-associated factor RNA polymerase I subunit B)
- LOC101263451 (TATA box-binding protein-associated factor RNA polymerase I subunit B)

RNA biosynthesis > RNA polymerase I-dependent transcription > CCG-interacting transcriptional regulator (CBP) (1):
Solyc01g108910.4

RNA biosynthesis > RNA polymerase I-dependent transcription > TFIf basal transcription factor heterodimer (3):
- Solyc06g053330.4
- LOC101260666 (mediator-associated protein 2-like)
- LOC101254123 (mediator-associated protein 2)

RNA biosynthesis > RNA polymerase I-dependent transcription > transcription termination factor (TTF1) (3):
- LOC101245867 (uncharacterized LOC101245867)
- Solyc08g007300.3
- Solyc03g019800.4

Identifier: 15.2
Parent bin: RNA biosynthesis
Child terms with annotated genes: RNA biosynthesis > RNA polymerase I-dependent transcription > basal transcription factor (TFIa/RRN3) (1); RNA biosynthesis > RNA polymerase I-dependent transcription > transcription initiation factor (BRP1) (1); RNA biosynthesis > RNA polymerase I-dependent transcription > transcription initiation factor (CCG/MEE12) (2); RNA biosynthesis > RNA polymerase I-dependent transcription > CCG-interacting transcriptional regulator (CBP) (1); RNA biosynthesis > RNA polymerase I-dependent transcription > TFIf basal transcription factor heterodimer (3); RNA biosynthesis > RNA polymerase I-dependent transcription > transcription termination factor (TTF1) (3)
